Ribosome 50S subunit in Arachidicoccus soli KIS59-12

Genome GCF_003600625.1 (Bacteroidota); 33 of 33 orthologous groups present.

- RplA, Ribosomal protein L1 (COG0081): D6B99_RS16040 (WP_119990270.1, 231 aa)
- RplB, Ribosomal protein L2 (COG0090): D6B99_RS15725 (WP_119990159.1, 279 aa)
- RplC, Ribosomal protein L3 (COG0087): D6B99_RS15740 (WP_119990165.1, 205 aa)
- RplD, Ribosomal protein L4 (COG0088): D6B99_RS15735 (WP_119990163.1, 211 aa)
- RplE, Ribosomal protein L5 (COG0094): D6B99_RS15680 (WP_119990140.1, 191 aa)
- RplF, Ribosomal protein L6P/L9E (COG0097): D6B99_RS15665 (WP_119990134.1, 184 aa)
- RplI, Ribosomal protein L9 (COG0359): D6B99_RS04690 (WP_119985589.1, 148 aa)
- RplJ, Ribosomal protein L10 (COG0244): D6B99_RS16045 (WP_119990272.1, 188 aa)
- RplK, Ribosomal protein L11 (COG0080): D6B99_RS16035 (WP_119990268.1, 147 aa)
- RplL, Ribosomal protein L7/L12 (COG0222): D6B99_RS16050 (WP_119991273.1, 122 aa)
- RplM, Ribosomal protein L13 (COG0102): D6B99_RS14770 (WP_119989810.1, 147 aa)
- RplN, Ribosomal protein L14 (COG0093): D6B99_RS15690 (WP_119990145.1, 122 aa)
- RplO, Ribosomal protein L15 (COG0200): D6B99_RS15645 (WP_119990126.1, 149 aa)
- RplP, Ribosomal protein L16/L10AE (COG0197): D6B99_RS15705 (WP_119990150.1, 137 aa)
- RplQ, Ribosomal protein L17 (COG0203): D6B99_RS13650 (WP_119989417.1, 256 aa)
- RplR, Ribosomal protein L18 (COG0256): D6B99_RS15660 (WP_119990132.1, 117 aa)
- RplS, Ribosomal protein L19 (COG0335): D6B99_RS00215 (WP_119983927.1, 118 aa)
- RplT, Ribosomal protein L20 (COG0292): D6B99_RS10385 (WP_119987911.1, 114 aa)
- RplU, Ribosomal protein L21 (COG0261): D6B99_RS15580 (WP_119990101.1, 101 aa)
- RplV, Ribosomal protein L22 (COG0091): D6B99_RS15715 (WP_119990155.1, 114 aa)
- RplW, Ribosomal protein L23 (COG0089): D6B99_RS15730 (WP_119990161.1, 99 aa)
- RplX, Ribosomal protein L24 (COG0198): D6B99_RS15685 (WP_119990143.1, 112 aa)
- RplY, Ribosomal protein L25 (general stress protein Ctc) (COG1825): D6B99_RS04645 (WP_119985572.1, 193 aa)
- RpmA, Ribosomal protein L27 (COG0211): D6B99_RS15585 (WP_119990103.1, 90 aa)
- RpmB, Ribosomal protein L28 (COG0227): D6B99_RS02335 (WP_119984706.1, 78 aa)
- RpmC, Ribosomal protein L29 (COG0255): D6B99_RS15700 (WP_119990149.1, 69 aa)
- RpmD, Ribosomal protein L30/L7E (COG1841): D6B99_RS15650 (WP_119990128.1, 59 aa)
- RpmE, Ribosomal protein L31 (COG0254): D6B99_RS05275 (WP_119985800.1, 82 aa)
- RpmF, Ribosomal protein L32 (COG0333): D6B99_RS14115 (WP_119989572.1, 64 aa)
- RpmG, Ribosomal protein L33 (COG0267): D6B99_RS02340 (WP_119984707.1, 60 aa)
- RpmH, Ribosomal protein L34 (COG0230): D6B99_RS09485 (WP_119987454.1, 51 aa)
- RpmI, Ribosomal protein L35 (COG0291): D6B99_RS10380 (WP_119987908.1, 65 aa)
- RpmJ, Ribosomal protein L36 (COG0257): D6B99_RS13675 (WP_066209001.1, 38 aa)
